Heme biosynthesis in Berkelbacteria bacterium GW2011 GWE1 39 12

Genome GCA_001029735.1 (Other_Bacteria); 2 of 14 orthologous groups present.

- GlnS, Glutamyl-tRNA synthetase (COG0008; EC 6.1.1.17): UT28_C0001G0294 (AKM82103.1, 500 aa)
  tRNA(Glu) + L-glutamate + ATP = L-glutamyl-tRNA(Glu) + AMP + diphosphate
- FldA, Protoporphyrinogen IX dehydrogenase (menaquionone) (COG0716; EC 1.3.5.3): UT28_C0001G0086 (AKM81905.1, 145 aa)
  protoporphyrinogen IX + 3 a quinone = protoporphyrin IX + 3 a quinol
Not found in this genome: HemA (COG0373), HemL (COG0001), HemB (COG0113), HemC (COG0181), HemD (COG1587), HemE (COG0407), HemF (COG0408), HemN (COG0635), HemY (COG1232), HemJ (COG1981), HemH (COG0276), CysG2 (COG1648)
